Organism: Sulfurimicrobium lacus skT11, genome GCF_011764585.1 (Betaproteobacteria); 8 of 16 orthologous groups of one pathway present.

- RpoA, DNA-directed RNA polymerase, alpha subunit/40 kD subunit (COG0202): SKTS_RS02930 (WP_173060078.1, 327 aa)
- RpoB, DNA-directed RNA polymerase, beta subunit/140 kD subunit (COG0085): SKTS_RS02765 (WP_173059981.1, 1377 aa)
- RpoC, DNA-directed RNA polymerase, beta' subunit/160 kD subunit (COG0086): SKTS_RS02770 (WP_173059984.1, 1399 aa)
- RpoD, DNA-directed RNA polymerase, sigma subunit (sigma70/sigma32) (COG0568): SKTS_RS01590 (WP_173059367.1, 283 aa), SKTS_RS02430 (WP_173059807.1, 628 aa)
- RpoE, DNA-directed RNA polymerase specialized sigma subunit, sigma24 family (COG1595): SKTS_RS03070 (WP_244617427.1, 168 aa), SKTS_RS04535 (WP_173060961.1, 166 aa), SKTS_RS04655 (WP_173061024.1, 186 aa), SKTS_RS06340 (WP_173069002.1, 188 aa), SKTS_RS09475 (WP_173063792.1, 199 aa), SKTS_RS11450 (WP_173064855.1, 173 aa), SKTS_RS11535 (WP_198420353.1, 198 aa)
- RpoN, DNA-directed RNA polymerase specialized sigma subunit, sigma54 homolog (COG1508): SKTS_RS17035 (WP_173067893.1, 478 aa)
- RpoZ, DNA-directed RNA polymerase, subunit K/omega (COG1758): SKTS_RS15245 (WP_173066899.1, 68 aa)
- FliA, DNA-directed RNA polymerase specialized sigma subunit (COG1191): SKTS_RS08045 (WP_173062950.1, 240 aa)
Not found in this genome: RpoE (COG3343), RpoEps (COG5503), RpoF (COG1460), RPB5 (COG2012), RPB7 (COG1095), RPB9 (COG1594), RPB11 (COG1761), RPC10 (COG1996)

Pathway or system: RNA polymerase.
